KDO(2)-lipid A biosynthesis in Sphingobium indicum UT26S

Class: Glycolipid biosynthesis. Proteins placed by automatic annotation (unreviewed entries).

Other members. Genes: acpP (SJA_C1-16070, D4Z1F9)
